Polypeptide chain elongation in Glossina pallidipes

Class: Protein biosynthesis. Proteins placed by automatic annotation (unreviewed entries).

Other members. Genes: GPAI004978 (A0A1A9Z620)
